Cell wall organisation > pectin > xylogalacturonan > biosynthesis
Phyllostachys edulis, MapMan bin assignment (PLAZA 5.0)

Identifier: 21.3.4.1
Parent bin: Cell wall organisation > pectin > xylogalacturonan
Child terms with annotated genes: Cell wall organisation > pectin > xylogalacturonan > biosynthesis > xylogalacturonan xylosyltransferase (4)

Cell wall organisation > pectin > xylogalacturonan > biosynthesis > xylogalacturonan xylosyltransferase (4):
- PH02Gene03170
- PH02Gene31309
- PH02Gene32995
- PH02Gene45830
